Organism: Leisingera methylohalidivorans DSM 14336. Proteins placed by automatic annotation (unreviewed entries).

Sub-pathway: (S)-dihydroorotate from bicarbonate
Step 1 of 3: carbamoyl-phosphate synthase (glutamine-hydrolyzing) (EC 6.3.5.5); glutaminase (EC 3.5.1.2). Genes: carA (METH_13485, V9VV17)
  hydrogencarbonate + L-glutamine + 2 ATP + H2O = carbamoyl phosphate + L-glutamate + 2 ADP + phosphate + 2 H(+) [RHEA:18633]
  L-glutamine + H2O = L-glutamate + NH4(+) [RHEA:15889]
Step 1 of 3: carbamoyl-phosphate synthase (glutamine-hydrolyzing) (EC 6.3.5.5); carbamoyl-phosphate synthase (ammonia) (EC 6.3.4.16). Genes: carB (METH_05090, V9VR40)
  hydrogencarbonate + L-glutamine + 2 ATP + H2O = carbamoyl phosphate + L-glutamate + 2 ADP + phosphate + 2 H(+) [RHEA:18633]
  hydrogencarbonate + NH4(+) + 2 ATP = carbamoyl phosphate + 2 ADP + phosphate + 2 H(+) [RHEA:18029]
Step 2 of 3: aspartate carbamoyltransferase (EC 2.1.3.2). Genes: pyrB (METH_02980, V9VPA8)
  carbamoyl phosphate + L-aspartate = N-carbamoyl-L-aspartate + phosphate + H(+) [RHEA:20013]
Step 3 of 3: dihydroorotase (EC 3.5.2.3). Genes: pyrC (METH_11790, V9VRB0)
  (S)-dihydroorotate + H2O = N-carbamoyl-L-aspartate + H(+) [RHEA:24296]

Sub-pathway: orotate from (S)-dihydroorotate (quinone route)
Step 1 of 1: dihydroorotate dehydrogenase (quinone) (EC 1.3.5.2). Genes: METH_07235 (V9VR58)
  (S)-dihydroorotate + a quinone = orotate + a quinol [RHEA:30187]

Sub-pathway: UMP from orotate
Step 1 of 2: orotate phosphoribosyltransferase (EC 2.4.2.10). Genes: pyrE (METH_11805, V9VWM4)
  orotidine 5'-phosphate + diphosphate = orotate + 5-phospho-alpha-D-ribose 1-diphosphate [RHEA:10380]
Step 2 of 2: orotidine-5'-phosphate decarboxylase (EC 4.1.1.23). Genes: pyrF (METH_00305, V9VPV5)
  orotidine 5'-phosphate + H(+) = UMP + CO2 [RHEA:11596]

Pathway: UMP biosynthesis via de novo pathway (pyrimidine metabolism) in Leisingera methylohalidivorans DSM 14336.
